A KEGG organism pathway
Organism: Pseudoalteromonas issachenkonii (Prokaryotes > Bacteria > other Gammaproteobacteria > Pseudoalteromonas)
Genes are placed on KEGG's reference pathway by orthology. The organism may not use every step.
Only part of this genome's gene assignments is listed here.

Reactions:
Gangliotriaosylceramide-II3 sulfate => Lactosylceramide sulfate. Gangliotriaosylceramide-II3 sulfate + H2O <=> Lactosylceramide sulfate + N-Acetyl-D-galactosamine (R12963, EC 3.2.1.52). Catalysed by hexosaminidase: PI2015_3174.
Globoside => alpha-D-Galactosyl-(1->4)-beta-D-galactosyl-(1->4)-beta-D-glucosyl-(1<->1)-ceramide. alpha-D-Galactosyl-(1->4)-beta-D-galactosyl-(1->4)-beta-D-glucosyl-(1<->1)-ceramide + N-Acetyl-D-galactosamine <=> Globoside + H2O (R04184, EC 3.2.1.52). Catalysed by hexosaminidase: PI2015_3174.
N-Acetyl-D-galactosaminyl-(N-acetylneuraminyl)-D-galactosyl-D-glucosylceramide => GM3. N-Acetyl-D-galactosaminyl-(N-acetylneuraminyl)-D-galactosyl-D-glucosylceramide + H2O <=> GM3 + N-Acetyl-D-galactosamine (R04586, EC 3.2.1.52). Catalysed by hexosaminidase: PI2015_3174.
GA2 => Lactosylceramide. GA2 + H2O <=> Lactosylceramide + N-Acetyl-D-galactosamine (R03492, EC 3.2.1.52). Catalysed by hexosaminidase: PI2015_3174.

The pathway described above: Sphingolipid metabolism - Pseudoalteromonas issachenkonii
KEGG pathway pia00600
Class: Metabolism > Lipid metabolism
